Phosphatidylinositol phosphate biosynthesis in Bifidobacterium bohemicum DSM 22767

Class: Phospholipid metabolism. Proteins placed by automatic annotation (unreviewed entries).

Member. Genes: BBOH_0024 (A0A086ZJ55)
  a CDP-1,2-diacyl-sn-glycerol + 1D-myo-inositol 3-phosphate = a 1,2-diacyl-sn-glycero-3-phospho-(1D-myo-inositol-3-phosphate) + CMP + H(+) [RHEA:60504]
  1,2-di-(9Z-octadecenoyl)-sn-glycero-3-cytidine-5'-diphosphate + 1D-myo-inositol 3-phosphate = 1,2-di-(9Z-octadecenoyl)-sn-glycero-3-phospho-(1D-myo-inositol-3-phosphate) + CMP + H(+) [RHEA:61216]
